One subsystem of 196024.108 (emmamglass/ProbioticsAndWomensHealth), a genome-scale metabolic model of Aeromonas dhakensis: 12 reactions and 19 genes.
The model file names no subsystems; reactions are grouped by the subsystem or pathway that their identifiers have in BiGG, VMH, KEGG or MetaCyc, so a group may be only a fragment of its pathway.
Gene identifiers with a prefix, such as adh:CK627_18785, appear to be sequence matches in KEGG and can belong to other species.

1. primary_alcohol:NAD+ oxidoreductase, EC 1.1.1.1, 1.1.1.71
   1-Alcohol + NAD <-> RCHO + NADH + H+  (cytosol)
   Genes: adh:CK627_18785 or reh:H16_B1699 or ahd:AI20_18430 or ahd:AI20_06375 or aha:AHA_1506

2. Aldehyde:NAD+ oxidoreductase, EC 1.2.1.3, 1.2.1.5
   H2O + NAD + RCHO <-> Fatty acid + NADH + 2 H+  (cytosol)
   Genes: bxe:Bxe_A0172

3. Butanoyl-CoA:oxygen 2-oxidoreductase, EC 1.3.3.6, 1.3.8.1, 1.3.99.-
   FAD + Butyryl-CoA <-> FADH2 + Crotonyl-CoA  (cytosol)
   Genes: fnu:FN1424 or bmb:BruAb1_1314 or adh:CK627_18215 or adh:CK627_19470

4. Probable Enoyl-Coa Hydratase/Isomerase, EC 4.2.1.-, 4.2.1.17, 4.2.1.55
   H2O + Crotonyl-CoA <-> (S)-3-Hydroxybutyryl-CoA  (cytosol)
   Genes: asoc:CB4_02579 or pmar:B0X71_17480 or dex:HWD60_13890 or adh:CK627_14555 or ahd:AI20_18810 or mhd:Marky_0923 or ebt:EBL_c16610

5. (S)-3-Hydroxybutanoyl-CoA 3-epimerase, EC 5.1.2.3
   (S)-3-Hydroxybutyryl-CoA <-> (R)-3-Hydroxybutanoyl-CoA  (cytosol)
   Genes: adh:CK627_14555 or ahd:AI20_18810

6. Long-Chain-3-Hydroxyacyl-Coa Dehydrogenase, EC 1.1.1.211, 1.1.1.35
   NAD + (S)-3-Hydroxybutyryl-CoA <-> NADH + H+ + Acetoacetyl-CoA  (cytosol)
   Genes: adh:CK627_14555 or ahd:AI20_18810

7. Acetyl-Coa C-Acyltransferase, Putative / 3-Ketoacyl-Coa Thiolase, Putative, EC 2.3.1.9
   2 Acetyl-CoA <-> CoA + Acetoacetyl-CoA  (cytosol)
   Genes: ahd:AI20_07745

8. Glutaryl-CoA:(acceptor) 2,3-oxidoreductase (decarboxylating), EC 1.3.99.7
   Glutaryl-CoA + FAD + H+ <-> CO2 + Crotonyl-CoA + FADH2  (cytosol)
   Genes: aha:AHA_1250

9. cis,cis-3,6-Dodecadienoyl-CoA delta3-cis-delta2-trans-isomerase, EC 5.3.3.8
   cis,cis-3,6-Dodecadienoyl-CoA <-> trans,cis-Lauro-2,6-dienoyl-CoA  (cytosol)
   Genes: ahd:AI20_18810

10. Lauroyl-CoA:(acceptor) 2,3-oxidoreductase, EC 1.3.3.6, 1.3.99.-, 1.3.99.13
   FADH2 + (2E)-Dodecenoyl-CoA -> FAD + Lauroyl-CoA  (cytosol)
   Genes: adh:CK627_18215 or adh:CK627_19470

11. Octanoyl-CoA:oxygen 2-oxidoreductase, EC 1.3.3.6, 1.3.99.-, 1.3.99.13
   FADH2 + (2E)-Octenoyl-CoA -> FAD + Octanoyl-CoA  (cytosol)
   Genes: adh:CK627_18215 or adh:CK627_19470

12. Decanoyl-CoA:(acceptor) 2,3-oxidoreductase, EC 1.3.3.6, 1.3.99.-, 1.3.99.13
   FADH2 + (2E)-Decenoyl-CoA -> FAD + Decanoyl-CoA  (cytosol)
   Genes: adh:CK627_18215 or adh:CK627_19470

Subsystem: Fatty Acid Degradation